A KEGG organism pathway
Organism: Dorea longicatena (Prokaryotes > Bacteria > Clostridia > Dorea)
Genes are placed on KEGG's reference pathway by orthology. The organism may not use every step.

[Reaction sequence 1]
1) L-Aspartate => 4-Phospho-L-aspartate. ATP + L-Aspartate <=> ADP + 4-Phospho-L-aspartate (R00480, EC 2.7.2.4). Catalysed by aspartate kinase: K5I24_01410, K5I24_04295.
2) 4-Phospho-L-aspartate => L-Aspartate 4-semialdehyde. L-Aspartate 4-semialdehyde + Orthophosphate + NADP+ <=> 4-Phospho-L-aspartate + NADPH + H+ (R02291, EC 1.2.1.11). Catalysed by aspartate-semialdehyde dehydrogenase: asd (K5I24_00470).
3) L-Aspartate 4-semialdehyde <=> L-Homoserine. L-Homoserine + NAD+ <=> L-Aspartate 4-semialdehyde + NADH + H+ (R01773, EC 1.1.1.3). Catalysed by homoserine dehydrogenase: K5I24_03315, K5I24_04300. Alternatively: L-Homoserine + NADP+ <=> L-Aspartate 4-semialdehyde + NADPH + H+ (R01775, EC 1.1.1.3). Catalysed by homoserine dehydrogenase: K5I24_03315, K5I24_04300.
4) L-Homoserine => O-Phospho-L-homoserine. ATP + L-Homoserine <=> ADP + O-Phospho-L-homoserine (R01771, EC 2.7.1.39). Catalysed by phosphoserine / homoserine phosphotransferase: thrH (K5I24_07525).
5) O-Phospho-L-homoserine => L-Threonine. O-Phospho-L-homoserine + H2O <=> L-Threonine + Orthophosphate (R01466, EC 4.2.3.1). Catalysed by threonine synthase: thrC (K5I24_04660).

[Reaction sequence 2]
1) 3-Phospho-D-glycerate <=> 3-Phosphonooxypyruvate. 3-Phospho-D-glycerate + NAD+ <=> 3-Phosphonooxypyruvate + NADH + H+ (R01513, EC 1.1.1.95). Catalysed by D-3-phosphoglycerate dehydrogenase / 2-oxoglutarate reductase: K5I24_02270.
2) 3-Phosphonooxypyruvate <=> O-Phospho-L-serine. O-Phospho-L-serine + 2-Oxoglutarate <=> 3-Phosphonooxypyruvate + L-Glutamate (R04173, EC 2.6.1.52). Catalysed by phosphoserine aminotransferase: serC (K5I24_02275).
3) O-Phospho-L-serine => L-Serine. O-Phospho-L-serine + H2O <=> L-Serine + Orthophosphate (R00582, EC 3.1.3.3). Catalysed by phosphoserine / homoserine phosphotransferase: thrH.

[Reaction sequence 3]
1) Glycine + Lipoylprotein <=> [Protein]-S8-aminomethyldihydrolipoyllysine + CO2 (R03425, EC 1.4.4.2). Catalysed by glycine cleavage system P protein (glycine dehydrogenase) subunit 1: gcvPA (K5I24_16730); glycine cleavage system P protein (glycine dehydrogenase) subunit 2: gcvPB (K5I24_16735).
2) [Protein]-S8-aminomethyldihydrolipoyllysine + Tetrahydrofolate <=> Dihydrolipoylprotein + 5,10-Methylenetetrahydrofolate + Ammonia (R04125, EC 2.1.2.10). Catalysed by glycine cleavage system T protein (aminomethyltransferase): gcvT (K5I24_16720).
3) Dihydrolipoylprotein => Lipoylprotein. Dihydrolipoylprotein + NAD+ <=> Lipoylprotein + NADH + H+ (R03815, EC 1.8.1.4). Catalysed by dihydrolipoyl dehydrogenase: lpdA (K5I24_16745).
4) From the substrate of step 2: Glycine + Tetrahydrofolate => Ammonia + 5,10-Methylenetetrahydrofolate. Glycine + Tetrahydrofolate + NAD+ <=> 5,10-Methylenetetrahydrofolate + Ammonia + CO2 + NADH + H+ (R01221, EC 1.4.1.27). Catalysed by glycine cleavage system P protein (glycine dehydrogenase) subunit 1: gcvPA; glycine cleavage system P protein (glycine dehydrogenase) subunit 2: gcvPB; dihydrolipoyl dehydrogenase: lpdA; glycine cleavage system T protein (aminomethyltransferase): gcvT; glycine cleavage system H protein: gcvH (K5I24_16725).

[Further reactions]
  Glycine <=> L-Serine. 5,10-Methylenetetrahydrofolate + Glycine + H2O <=> Tetrahydrofolate + L-Serine (R00945, EC 2.1.2.1). Catalysed by glycine hydroxymethyltransferase: K5I24_03120, K5I24_16715.
  L-Serine => Pyruvate. L-Serine <=> Pyruvate + Ammonia (R00220, EC 4.3.1.17, 4.3.1.19). Catalysed by L-serine dehydratase: sdaAB (K5I24_12350), sdaAA (K5I24_12355), K5I24_13700; threonine dehydratase: ilvA (K5I24_01960).
  L-Threonine <=> Glycine. L-Threonine <=> Glycine + Acetaldehyde (R00751, EC 4.1.2.48). Catalysed by threonine aldolase: K5I24_06540.
  Glycine <=> L-2-Amino-3-oxobutanoic acid. Acetyl-CoA + Glycine <=> CoA + L-2-Amino-3-oxobutanoic acid (R00371, EC 2.3.1.29). Catalysed by glycine C-acetyltransferase: K5I24_05085.
  Glycine <=> L-Allothreonine. L-Allothreonine <=> Glycine + Acetaldehyde (R06171, EC 4.1.2.48). Catalysed by threonine aldolase: K5I24_06540.
  L-Threonine => 2-Oxobutanoate. L-Threonine <=> 2-Oxobutanoate + Ammonia (R00996, EC 4.3.1.19). Catalysed by threonine dehydratase: ilvA.
  L-Threonine => L-2-Amino-3-oxobutanoic acid. L-Threonine + NAD+ <=> L-2-Amino-3-oxobutanoic acid + NADH + H+ (R01465, EC 1.1.1.103). Catalysed by threonine 3-dehydrogenase: tdh (K5I24_05090), K5I24_13365.
  D-Glycerate => 2-Phospho-D-glycerate. D-Glycerate + ATP <=> 2-Phospho-D-glycerate + ADP (R08572, EC 2.7.1.165). Catalysed by glycerate 2-kinase: K5I24_07260.
  2-Phospho-D-glycerate <=> 3-Phospho-D-glycerate (R01518, EC 5.4.2.12). Catalysed by 2,3-bisphosphoglycerate-independent phosphoglycerate mutase: gpmI (K5I24_00880).

The pathway described above: Glycine, serine and threonine metabolism - Dorea longicatena
KEGG pathway dlo00260
Class: Metabolism > Amino acid metabolism

[Modules complete in this genome]
  Serine biosynthesis, glycerate-3P => serine (M00020)
  Threonine biosynthesis, aspartate => homoserine => threonine (M00018)
  Glycine cleavage system (M00621)
